UMP biosynthesis via de novo pathway in Marinicauda salina

Class: Pyrimidine metabolism. Proteins placed by automatic annotation (unreviewed entries).

Sub-pathway: (S)-dihydroorotate from bicarbonate
Step 1 of 3: carbamoyl-phosphate synthase (glutamine-hydrolyzing) (EC 6.3.5.5); glutaminase (EC 3.5.1.2). Genes: carA (DDZ18_09385, A0A2U2BSB9)
  hydrogencarbonate + L-glutamine + 2 ATP + H2O = carbamoyl phosphate + L-glutamate + 2 ADP + phosphate + 2 H(+) [RHEA:18633]
  L-glutamine + H2O = L-glutamate + NH4(+) [RHEA:15889]
Step 1 of 3: carbamoyl-phosphate synthase (glutamine-hydrolyzing) (EC 6.3.5.5); carbamoyl-phosphate synthase (ammonia) (EC 6.3.4.16). Genes: carB (DDZ18_09355, A0A2U2BSB6)
  hydrogencarbonate + L-glutamine + 2 ATP + H2O = carbamoyl phosphate + L-glutamate + 2 ADP + phosphate + 2 H(+) [RHEA:18633]
  hydrogencarbonate + NH4(+) + 2 ATP = carbamoyl phosphate + 2 ADP + phosphate + 2 H(+) [RHEA:18029]
Step 2 of 3: aspartate carbamoyltransferase (EC 2.1.3.2). Genes: pyrB (DDZ18_11880, A0A2U2BR54)
  carbamoyl phosphate + L-aspartate = N-carbamoyl-L-aspartate + phosphate + H(+) [RHEA:20013]

Sub-pathway: orotate from (S)-dihydroorotate (quinone route)
Step 1 of 1: dihydroorotate dehydrogenase (quinone) (EC 1.3.5.2). Genes: DDZ18_04545 (A0A2U2BXW4)
  (S)-dihydroorotate + a quinone = orotate + a quinol [RHEA:30187]

Sub-pathway: UMP from orotate
Step 1 of 2: orotate phosphoribosyltransferase (EC 2.4.2.10). Genes: pyrE (DDZ18_08460, A0A2U2BUM2)
  orotidine 5'-phosphate + diphosphate = orotate + 5-phospho-alpha-D-ribose 1-diphosphate [RHEA:10380]
Step 2 of 2: orotidine-5'-phosphate decarboxylase (EC 4.1.1.23). Genes: pyrF (DDZ18_02315, A0A2U2BWT3)
  orotidine 5'-phosphate + H(+) = UMP + CO2 [RHEA:11596]
